A KEGG organism pathway
Organism: Strongylocentrotus purpuratus (purple sea urchin) (Eukaryotes > Animals > other Deuterostomes > Echinoderms)
Genes are placed on KEGG's reference pathway by orthology. The organism may not use every step.

Interactions and regulation (reference wiring, genes placed by orthology):
Key: -> activation, -| inhibition, => induced expression, =| repressed expression, --- binding, -+- dissociation, ..> indirect effect, -/- lost interaction, ... state change.
hgs --- 105439760 [TSG101]/763823 [TSG101]
585216 [PPIA] --- tnpo3
tnpo3 --- 577326 [CPSF6_7]
577326 [CPSF6_7] --- tnpo3
tnpo3 --- 585216 [PPIA]
ran --- xpo1
115929201 [CDK9]/593706 [CDK9] phosphorylates nelfa group (nelfa, nelfb, 115918425 [TH1L], 581078 [TH1L], 115929255 [RDBP], 584649 [RDBP]) and supt4h1/supt5h

Genes:
575071: microtubule-associated protein 1B isoform X1 [K10429]
593489: protein bicaudal D homolog 1 isoform X2 [K18739]
100888301: deoxynucleoside triphosphate triphosphohydrolase SAMHD1-like [K22544; EC 3.1.5.-]
100889102: deoxynucleoside triphosphate triphosphohydrolase SAMHD1-like [K22544; EC 3.1.5.-]
115920495: deoxynucleoside triphosphate triphosphohydrolase SAMHD1-like [K22544; EC 3.1.5.-]
575844: deoxynucleoside triphosphate triphosphohydrolase SAMHD1 isoform X1 [K22544; EC 3.1.5.-]
578665: deoxynucleoside triphosphate triphosphohydrolase SAMHD1 [K22544; EC 3.1.5.-]
583384: deoxynucleoside triphosphate triphosphohydrolase SAMHD1 [K22544; EC 3.1.5.-]
585068: deoxynucleoside triphosphate triphosphohydrolase SAMHD1-like [K22544; EC 3.1.5.-]
592977: deoxynucleoside triphosphate triphosphohydrolase SAMHD1-like [K22544; EC 3.1.5.-]
594252: deoxynucleoside triphosphate triphosphohydrolase SAMHD1 [K22544; EC 3.1.5.-]
115929030: peptidyl-prolyl cis-trans isomerase pin1-like [K09578; EC 5.2.1.8]
583004: peptidyl-prolyl cis-trans isomerase pin1 [K09578; EC 5.2.1.8]
smarcb1 (575654): SWI/SNF-related matrix-associated actin-dependent regulator of chromatin subfamily B member 1-A [K11648]
585216: peptidyl-prolyl cis-trans isomerase [K03767; EC 5.2.1.8]
577326: cleavage and polyadenylation specificity factor subunit 6 isoform X1 [K14398]
tnpo3 (105439777): transportin-3 isoform X1 [K15436]
nup153 (588760): nuclear pore complex protein Nup153 [K14296]
577224: CREB-binding protein isoform X5 [K04498; EC 2.3.1.48]
100890613: histone acetyltransferase KAT2A-like [K06062; EC 2.3.1.48]
579684: histone acetyltransferase KAT2A isoform X1 [K06062; EC 2.3.1.48]
115929201: cyclin-dependent kinase 9-like [K02211; EC 2.7.11.22, 2.7.11.23]
593706: cyclin-dependent kinase 9 [K02211; EC 2.7.11.22, 2.7.11.23]
585512: cyclin-T1 [K15188]
586975: RNA polymerase II elongation factor ELL [K15183]
577123: protein AF-9 [K15187]
nelfa (582446): negative elongation factor A [K15179]
nelfb (575589): negative elongation factor B [K15180]
115918425: negative elongation factor C/D-like isoform X1 [K15181]
581078: negative elongation factor C/D isoform X1 [K15181]
115929255: negative elongation factor E-like [K15182]
584649: negative elongation factor E [K15182]
supt4h1 (592015): transcription elongation factor SPT4-A [K15171]
supt5h (592712): transcription elongation factor SPT5 [K15172]
xpo1 (575382): exportin-1 [K14290]
ran (581649): GTP-binding nuclear protein Ran isoform X1 [K07936]
574878: furin [K01349; EC 3.4.21.75]
100891160: serine incorporator 5 isoform X1 [K25655]
hgs (578315): hepatocyte growth factor-regulated tyrosine kinase substrate [K12182]
105439760: tumor susceptibility gene 101 protein-like [K12183]
763823: tumor susceptibility gene 101 protein [K12183]
chmp6 (577320): charged multivesicular body protein 6 [K12195]
594147: charged multivesicular body protein 4b [K12194]
579715: programmed cell death 6-interacting protein isoform X2 [K12200]
584543: programmed cell death 6-interacting protein isoform X1 [K12200]
115920163: vacuolar protein sorting-associated protein 4B-like isoform X1 [K12196]
579676: suppressor protein of bem1/bed5 double mutants [K12196]
579763: vacuolar protein sorting-associated protein 4B isoform X1 [K12196]

Name of this pathway: Viral life cycle - HIV-1 - Strongylocentrotus purpuratus (purple sea urchin)
KEGG pathway spu03250
Class: Genetic Information Processing > Information processing in viruses
